One subsystem of Lactobacillus gorillae strain KZ01(T)=JCM19575(T)=DSM28356(T) (Tjmoutinho/Lactobacillus), a genome-scale metabolic model of Limosilactobacillus gorillae: 7 reactions and 2 genes.
The model file names no subsystems; reactions are grouped by the subsystem or pathway that their identifiers have in BiGG, VMH, KEGG or MetaCyc, so a group may be only a fragment of its pathway.

1. Hexanoyl-CoA:acetyl-CoA C-acyltransferase, EC 2.3.1.16
   Acetyl-CoA + Hexanoyl-CoA <=> CoA + 3-Oxooctanoyl-CoA  (cytosol)
   Genes: 1450649_._3_._peg_._331

2. Octanoyl-CoA:acetyl-CoA C-acyltransferase, EC 2.3.1.16
   Acetyl-CoA + Octanoyl-CoA <=> CoA + 3-Oxodecanoyl-CoA  (cytosol)
   Genes: 1450649_._3_._peg_._331

3. myristoyl-CoA:acetylCoA C-myristoyltransferase, EC 2.3.1.155, 2.3.1.16
   Acetyl-CoA + Myristoyl-CoA <=> CoA + 3-Oxopalmitoyl-CoA  (cytosol)
   Genes: 1450649_._3_._peg_._331

4. Decanoyl-CoA:acetyl-CoA C-acyltransferase, EC 2.3.1.16
   Acetyl-CoA + Decanoyl-CoA <=> CoA + 3-Oxododecanoyl-CoA  (cytosol)
   Genes: 1450649_._3_._peg_._331

5. Palmitoyl-CoA hydrolase, EC 3.1.2.2, 3.1.2.22
   H2O + Palmitoyl-CoA <=> CoA + H+ + Palmitate  (cytosol)
   Genes: 1450649_._3_._peg_._1111

6. butanoyl-CoA:acetyl-CoA C-butanoyltransferase, EC 2.3.1.16, 2.3.1.9
   Acetyl-CoA + Butyryl-CoA <=> CoA + 3-Oxohexanoyl-CoA  (cytosol)
   Genes: 1450649_._3_._peg_._331 or 1450649_._3_._peg_._331

7. Lauroyl-CoA:acetyl-CoA C-acyltransferase, EC 2.3.1.16
   Acetyl-CoA + Lauroyl-CoA <=> CoA + 3-Oxotetradecanoyl-CoA  (cytosol)
   Genes: 1450649_._3_._peg_._331

Genes: 1450649_._3_._peg_._331, 1450649_._3_._peg_._1111

Subsystem: Fatty acid elongation